Methane metabolism - Citrobacter amalonaticus Y19
KEGG pathway cama00680
Organism: Citrobacter amalonaticus Y19 (Prokaryotes > Bacteria > Enterobacteria > Citrobacter)
Derived from the reference map by orthology, which does not show that the pathway is active here.
Class: Metabolism > Energy metabolism

[Serine biosynthesis, glycerate-3P => serine (module M00020, complete in this genome)]
1) 3-Phospho-D-glycerate => 3-Phosphonooxypyruvate. 3-Phospho-D-glycerate + NAD+ <=> 3-Phosphonooxypyruvate + NADH + H+ (R01513, EC 1.1.1.95). Catalysed by D-3-phosphoglycerate dehydrogenase / 2-oxoglutarate reductase: F384_16040.
2) 3-Phosphonooxypyruvate => O-Phospho-L-serine. O-Phospho-L-serine + 2-Oxoglutarate <=> 3-Phosphonooxypyruvate + L-Glutamate (R04173, EC 2.6.1.52). Catalysed by phosphoserine aminotransferase: F384_04355.
3) O-Phospho-L-serine => L-Serine. O-Phospho-L-serine + H2O <=> L-Serine + Orthophosphate (R00582, EC 3.1.3.3). Catalysed by phosphoserine phosphatase: serB (F384_16070).

[Formaldehyde assimilation, xylulose monophosphate pathway (module M00344, partly present)]
1) Formaldehyde => Glycerone. Reaction R01440. No gene is listed for this step.
2) Glycerone => Glycerone phosphate. ATP + Glycerone <=> ADP + Glycerone phosphate (R01011, EC 2.7.1.29). Catalysed by triose/dihydroxyacetone kinase / FAD-AMP lyase (cyclizing): F384_24715.
3) Glycerone phosphate <=> D-Fructose 1,6-bisphosphate. D-Fructose 1,6-bisphosphate <=> Glycerone phosphate + D-Glyceraldehyde 3-phosphate (R01068, EC 4.1.2.13). Catalysed by fructose-bisphosphate aldolase, class II: F384_01710, F384_21140, F384_25980; fructose-bisphosphate aldolase, class I: F384_11230.
4) D-Fructose 1,6-bisphosphate => D-Fructose 6-phosphate. D-Fructose 1,6-bisphosphate + H2O <=> D-Fructose 6-phosphate + Orthophosphate (R00762, EC 3.1.3.11). Catalysed by fructose-1,6-bisphosphatase II: F384_21555, F384_25955; fructose-1,6-bisphosphatase I: F384_24350.

[Further reactions]
- Glycine => L-Serine. 5,10-Methylenetetrahydrofolate + Glycine + H2O <=> Tetrahydrofolate + L-Serine (R00945, EC 2.1.2.1). Catalysed by glycine hydroxymethyltransferase: F384_14000.
- 2-Phospho-D-glycerate <=> Phosphoenolpyruvate. 2-Phospho-D-glycerate <=> Phosphoenolpyruvate + H2O (R00658, EC 4.2.1.11). Catalysed by enolase 1/2/3: F384_26770, eno (F384_15070).
- Phosphoenolpyruvate => Oxaloacetate. Orthophosphate + Oxaloacetate <=> H2O + Phosphoenolpyruvate + CO2 (R00345, EC 4.1.1.31). Catalysed by phosphoenolpyruvate carboxylase: F384_21740.
- Oxaloacetate => (S)-Malate. (S)-Malate + NAD+ <=> Oxaloacetate + NADH + H+ (R00342, EC 1.1.1.37). Catalysed by malate dehydrogenase: F384_17770.
- Acetate <=> Acetyl phosphate. ATP + Acetate <=> ADP + Acetyl phosphate (R00315, EC 2.7.2.1). Catalysed by acetate kinase: F384_12255.
- Acetyl phosphate <=> Acetyl-CoA. Acetyl-CoA + Orthophosphate <=> CoA + Acetyl phosphate (R00230, EC 2.3.1.8). Catalysed by phosphate acetyltransferase: F384_12260.
- Acetate <=> Acetyl-CoA. ATP + Acetate + CoA <=> AMP + Diphosphate + Acetyl-CoA (R00235, EC 6.2.1.1). Catalysed by acetyl-CoA synthetase: F384_22715.
- (2R)-3-Sulfolactate => 3-Sulfopyruvate. (2R)-3-Sulfolactate + NAD+ <=> 3-Sulfopyruvate + NADH + H+ (R07136, EC 1.1.1.37). Catalysed by malate dehydrogenase: F384_17770.
- D-Fructose 6-phosphate => D-Fructose 1,6-bisphosphate. ATP + D-Fructose 6-phosphate <=> ADP + D-Fructose 1,6-bisphosphate (R00756, EC 2.7.1.11). Catalysed by 6-phosphofructokinase 1: F384_21490, F384_21125; 6-phosphofructokinase 2: F384_06030.
- CO2 <=> CO. CO + H2O + 2 Oxidized ferredoxin <=> CO2 + 2 Reduced ferredoxin + 2 H+ (R07157, EC 1.2.7.4). Catalysed by anaerobic carbon-monoxide dehydrogenase iron sulfur subunit: F384_12625; anaerobic carbon-monoxide dehydrogenase catalytic subunit: F384_12620.
- L-Serine => 5,10-Methylenetetrahydromethanopterin. L-Serine + 5,6,7,8-Tetrahydromethanopterin <=> 5,10-Methylenetetrahydromethanopterin + Glycine + H2O (R09099, EC 2.1.2.1). Catalysed by glycine hydroxymethyltransferase: F384_14000.
- 2-Phospho-D-glycerate <=> 3-Phospho-D-glycerate (R01518, EC 5.4.2.11, 5.4.2.12). Catalysed by 2,3-bisphosphoglycerate-dependent phosphoglycerate mutase: gpmA (F384_26765), gpmA (F384_03415); 2,3-bisphosphoglycerate-independent phosphoglycerate mutase: F384_19525; 2,3-bisphosphoglycerate-dependent phosphoglycerate mutase: F384_26060.
- Formate => CO2. Formate + NAD+ <=> H+ + CO2 + NADH (R00519, EC 1.17.1.9). Catalysed by formate dehydrogenase major subunit: F384_21085, F384_21090; formate dehydrogenase iron-sulfur subunit: F384_21080; formate dehydrogenase subunit gamma: F384_21075.
- CO2 => Formate. CO2 + Hydrogen <=> Formate (R12754, EC 1.17.98.5). Catalysed by formate dehydrogenase (hydrogenase) / hydrogen-dependent carbon dioxide reductase: F384_22770, F384_22765, F384_05680.
- Pyruvate => Phosphoenolpyruvate. ATP + Pyruvate + H2O <=> AMP + Phosphoenolpyruvate + Orthophosphate (R00199, EC 2.7.9.2). Catalysed by pyruvate, water dikinase: F384_06130.
- S-(Hydroxymethyl)glutathione => S-Formylglutathione. S-(Hydroxymethyl)glutathione + NAD+ <=> S-Formylglutathione + NADH + H+ (R06983, EC 1.1.1.284). Catalysed by S-(hydroxymethyl)glutathione dehydrogenase / alcohol dehydrogenase: F384_07555.
- S-Formylglutathione => Formate. S-Formylglutathione + H2O <=> Formate + Glutathione (R00527, EC 3.1.2.12). Catalysed by S-formylglutathione hydrolase: F384_11505.
- Trimethylamine N-oxide => Trimethylamine. Trimethylamine + 2 Ferricytochrome c + H2O <=> Trimethylamine N-oxide + 2 Ferrocytochrome c + 2 H+ (R02560, EC 1.7.2.3). Catalysed by trimethylamine-N-oxide reductase (cytochrome c): F384_24540.

[Other genes on the map]
- F384_24535: cytochrome C [K07821]

[Modules complete in this genome]
- Serine biosynthesis, glycerate-3P => serine (M00020)
